Pathway: Tryptophan metabolism - Halomonas beimenensis
KEGG pathway hbe00380
Organism: Halomonas beimenensis (Prokaryotes > Bacteria > other Gammaproteobacteria > Halomonas)
Projected from a reference pathway through KEGG orthologs, so not all of it need apply to this organism.
Class: Metabolism > Amino acid metabolism

Reactions:
  L-Tryptophan => L-Formylkynurenine. L-Tryptophan + Oxygen <=> L-Formylkynurenine (R00678, EC 1.13.11.11). Catalysed by tryptophan 2,3-dioxygenase: BEI_0473.
  L-Formylkynurenine => L-Kynurenine. L-Formylkynurenine + H2O <=> Formate + L-Kynurenine (R01959, EC 3.5.1.9). Catalysed by arylformamidase: BEI_0575, BEI_0592.
  3-Hydroxy-L-kynurenine => 3-Hydroxyanthranilate. 3-Hydroxy-L-kynurenine + H2O <=> 3-Hydroxyanthranilate + L-Alanine (R02668, EC 3.7.1.3). Catalysed by kynureninase: BEI_0591.
  3-Hydroxyanthranilate => Cinnavalininate. 2 3-Hydroxyanthranilate + 4 Oxygen <=> Cinnavalininate + 2 Superoxide + 2 Hydrogen peroxide + 2 H+ (R02670, EC 1.11.1.21). Catalysed by catalase-peroxidase: katG (BEI_0600).
  Indole-3-acetaldehyde => Indole-3-acetate. Indole-3-acetaldehyde + NAD+ + H2O <=> Indole-3-acetate + NADH + H+ (R02678, EC 1.2.1.3). Catalysed by aldehyde dehydrogenase (NAD+): BEI_1544.
  (Indol-3-yl)acetamide => Indole-3-acetate. (Indol-3-yl)acetamide + H2O <=> Indole-3-acetate + Ammonia (R03096, EC 3.5.1.4). Catalysed by amidase: BEI_3101.
  3-Indoleacetonitrile => Indole-3-acetate. 3-Indoleacetonitrile + 2 H2O <=> Indole-3-acetate + Ammonia (R03093, EC 3.5.5.1). Catalysed by nitrilase: BEI_2984.
  L-Formylkynurenine => Formylanthranilate. L-Formylkynurenine + H2O <=> Formylanthranilate + L-Alanine (R03936, EC 3.7.1.3). Catalysed by kynureninase: BEI_0591.
  Formylanthranilate => Anthranilate. Formylanthranilate + H2O <=> Formate + Anthranilate (R00988, EC 3.5.1.9). Catalysed by arylformamidase: BEI_0575, BEI_0592.
  L-Kynurenine => Anthranilate. L-Kynurenine + H2O <=> Anthranilate + L-Alanine (R00987, EC 3.7.1.3). Catalysed by kynureninase: BEI_0591.
  2-Oxoadipate => Glutaryl-CoA. 2-Oxoadipate + CoA + NAD+ <=> Glutaryl-CoA + CO2 + NADH + H+ (R01933, EC 1.2.1.-). Catalysed by dihydrolipoyl dehydrogenase: BEI_0583, BEI_1412, BEI_2500; 2-oxoglutarate dehydrogenase E2 component (dihydrolipoamide succinyltransferase): BEI_2501.
  Glutaryl-CoA => Crotonoyl-CoA. Glutaryl-CoA + Electron-transferring flavoprotein <=> Crotonoyl-CoA + Reduced electron-transferring flavoprotein + CO2 (R02488, EC 1.3.8.6). Catalysed by glutaryl-CoA dehydrogenase: BEI_2012.
  Crotonoyl-CoA => (S)-3-Hydroxybutanoyl-CoA. (S)-3-Hydroxybutanoyl-CoA <=> Crotonoyl-CoA + H2O (R03026, EC 4.2.1.17). Catalysed by 3-hydroxyacyl-CoA dehydrogenase / enoyl-CoA hydratase / 3-hydroxybutyryl-CoA epimerase / enoyl-CoA isomerase: fadB (BEI_0923).
  (S)-3-Hydroxybutanoyl-CoA => Acetoacetyl-CoA. (S)-3-Hydroxybutanoyl-CoA + NAD+ <=> Acetoacetyl-CoA + NADH + H+ (R01975, EC 1.1.1.35). Catalysed by 3-hydroxyacyl-CoA dehydrogenase / enoyl-CoA hydratase / 3-hydroxybutyryl-CoA epimerase / enoyl-CoA isomerase: fadB.
  Acetoacetyl-CoA => Acetyl-CoA. 2 Acetyl-CoA <=> CoA + Acetoacetyl-CoA (R00238, EC 2.3.1.9). Catalysed by acetyl-CoA C-acetyltransferase: BEI_0190, BEI_2253, BEI_2281.
  5-Hydroxy-N-formylkynurenine => 5-Hydroxykynurenine. 5-Hydroxy-N-formylkynurenine + H2O <=> 5-Hydroxykynurenine + Formate (R04911, EC 3.5.1.9). Catalysed by arylformamidase: BEI_0575, BEI_0592.
  5-Hydroxyindoleacetaldehyde => 5-Hydroxyindoleacetate. 5-Hydroxyindoleacetaldehyde + NAD+ + H2O <=> 5-Hydroxyindoleacetate + H+ + NADH (R04903, EC 1.2.1.3). Catalysed by aldehyde dehydrogenase (NAD+): BEI_1544.
